# Phytohormone action > gibberellin > biosynthesis > ent-kaurene synthase

Organism: Magnolia biondii
Source: MapMan bin assignment (PLAZA 5.0)

Genes assigned to this bin (3):
- MBI18_g23709_MAGBIO
- MBI18_g01522_MAGBIO
- MBI18_g13211_MAGBIO

Identifier: 11.6.1.2
Parent bin: Phytohormone action > gibberellin > biosynthesis
